Lysine biosynthesis - Citrobacter amalonaticus Y19
KEGG pathway cama00300
Organism: Citrobacter amalonaticus Y19 (Prokaryotes > Bacteria > Enterobacteria > Citrobacter)
Genes are placed on KEGG's reference pathway by orthology. The organism may not use every step.
Class: Metabolism > Amino acid metabolism

## Lysine biosynthesis, succinyl-DAP pathway, aspartate => lysine (module M00016, complete in this genome)
Step 1: L-Aspartate => 4-Phospho-L-aspartate. ATP + L-Aspartate <=> ADP + 4-Phospho-L-aspartate (R00480, EC 2.7.2.4). Catalysed by aspartate kinase: F384_22215; bifunctional aspartokinase / homoserine dehydrogenase 1: thrA (F384_00005); bifunctional aspartokinase / homoserine dehydrogenase 2: metL (F384_21645).
Step 2: 4-Phospho-L-aspartate => L-Aspartate 4-semialdehyde. L-Aspartate 4-semialdehyde + Orthophosphate + NADP+ <=> 4-Phospho-L-aspartate + NADPH + H+ (R02291, EC 1.2.1.11). Catalysed by aspartate-semialdehyde dehydrogenase: F384_18660.
Step 3: L-Aspartate 4-semialdehyde => (2S,4S)-4-Hydroxy-2,3,4,5-tetrahydrodipicolinate. L-Aspartate 4-semialdehyde + Pyruvate <=> (2S,4S)-4-Hydroxy-2,3,4,5-tetrahydrodipicolinate + H2O (R10147, EC 4.3.3.7). Catalysed by 4-hydroxy-tetrahydrodipicolinate synthase: F384_13685.
Step 4: (2S,4S)-4-Hydroxy-2,3,4,5-tetrahydrodipicolinate => 2,3,4,5-Tetrahydrodipicolinate. 2,3,4,5-Tetrahydrodipicolinate + NAD+ + H2O <=> (2S,4S)-4-Hydroxy-2,3,4,5-tetrahydrodipicolinate + NADH + H+ (R04198, EC 1.17.1.8). Catalysed by 4-hydroxy-tetrahydrodipicolinate reductase: F384_00165. Alternatively: 2,3,4,5-Tetrahydrodipicolinate + NADP+ + H2O <=> (2S,4S)-4-Hydroxy-2,3,4,5-tetrahydrodipicolinate + NADPH + H+ (R04199, EC 1.17.1.8). Catalysed by 4-hydroxy-tetrahydrodipicolinate reductase: F384_00165.
Step 5: 2,3,4,5-Tetrahydrodipicolinate => N-Succinyl-2-L-amino-6-oxoheptanedioate. Succinyl-CoA + 2,3,4,5-Tetrahydrodipicolinate + H2O <=> CoA + N-Succinyl-2-L-amino-6-oxoheptanedioate (R04365, EC 2.3.1.117). Catalysed by 2,3,4,5-tetrahydropyridine-2,6-dicarboxylate N-succinyltransferase: dapD (F384_00865).
Step 6: N-Succinyl-2-L-amino-6-oxoheptanedioate <=> N-Succinyl-LL-2,6-diaminoheptanedioate. N-Succinyl-LL-2,6-diaminoheptanedioate + 2-Oxoglutarate <=> N-Succinyl-2-L-amino-6-oxoheptanedioate + L-Glutamate (R04475, EC 2.6.1.17). Catalysed by acetylornithine/N-succinyldiaminopimelate aminotransferase: argD (F384_18345).
Step 7: N-Succinyl-LL-2,6-diaminoheptanedioate => LL-2,6-Diaminoheptanedioate. N-Succinyl-LL-2,6-diaminoheptanedioate + H2O <=> Succinate + LL-2,6-Diaminoheptanedioate (R02734, EC 3.5.1.18). Catalysed by succinyl-diaminopimelate desuccinylase: F384_13650.
Step 8: LL-2,6-Diaminoheptanedioate <=> meso-2,6-Diaminoheptanedioate (R02735, EC 5.1.1.7). Catalysed by diaminopimelate epimerase: dapF (F384_20670).
Step 9: meso-2,6-Diaminoheptanedioate => L-Lysine. meso-2,6-Diaminoheptanedioate <=> L-Lysine + CO2 (R00451, EC 4.1.1.20). Catalysed by diaminopimelate decarboxylase: F384_15385.

## Further reactions
- meso-2,6-Diaminoheptanedioate => UDP-N-acetylmuramoyl-L-alanyl-gamma-D-glutamyl-meso-2,6-diaminopimelate. ATP + UDP-N-acetylmuramoyl-L-alanyl-D-glutamate + meso-2,6-Diaminoheptanedioate <=> ADP + Orthophosphate + UDP-N-acetylmuramoyl-L-alanyl-gamma-D-glutamyl-meso-2,6-diaminopimelate (R02788, EC 6.3.2.13). Catalysed by UDP-N-acetylmuramoyl-L-alanyl-D-glutamate--2,6-diaminopimelate ligase: murE (F384_00430).
- UDP-N-acetylmuramoyl-L-alanyl-gamma-D-glutamyl-meso-2,6-diaminopimelate => UDP-N-acetylmuramoyl-L-alanyl-D-glutamyl-6-carboxy-L-lysyl-D-alanyl-D-alanine. ATP + UDP-N-acetylmuramoyl-L-alanyl-gamma-D-glutamyl-meso-2,6-diaminopimelate + D-Alanyl-D-alanine <=> ADP + Orthophosphate + UDP-N-acetylmuramoyl-L-alanyl-D-glutamyl-6-carboxy-L-lysyl-D-alanyl-D-alanine (R04617, EC 6.3.2.10). Catalysed by UDP-N-acetylmuramoyl-tripeptide--D-alanyl-D-alanine ligase: murF (F384_00435).
- L-Homoserine <=> L-Aspartate 4-semialdehyde. L-Homoserine + NAD+ <=> L-Aspartate 4-semialdehyde + NADH + H+ (R01773, EC 1.1.1.3). Catalysed by bifunctional aspartokinase / homoserine dehydrogenase 1: thrA; bifunctional aspartokinase / homoserine dehydrogenase 2: metL.
- L-Homoserine <=> L-Aspartate 4-semialdehyde. L-Homoserine + NADP+ <=> L-Aspartate 4-semialdehyde + NADPH + H+ (R01775, EC 1.1.1.3). Catalysed by bifunctional aspartokinase / homoserine dehydrogenase 1: thrA; bifunctional aspartokinase / homoserine dehydrogenase 2: metL.

## Modules complete in this genome
- Lysine biosynthesis, succinyl-DAP pathway, aspartate => lysine (M00016)
